Lipoic acid metabolism - Mycoplasma mobile
KEGG pathway mmo00785
Organism: Mycoplasma mobile (Prokaryotes > Bacteria > Mycoplasmatota > Mesomycoplasma)
Projected from a reference pathway through KEGG orthologs, so not all of it need apply to this organism.
Class: Metabolism > Metabolism of cofactors and vitamins

Pyruvate oxidation, pyruvate => acetyl-CoA (module M00307, complete in this genome):
1. Pyruvate + Thiamin diphosphate => 2-(alpha-Hydroxyethyl)thiamine diphosphate. Pyruvate + Thiamin diphosphate <=> 2-(alpha-Hydroxyethyl)thiamine diphosphate + CO2 (R00014, EC 1.2.4.1). Catalysed by pyruvate dehydrogenase E1 component subunit alpha: pdhA (MMOB5840); pyruvate dehydrogenase E1 component subunit beta: pdhB (MMOB5830).
2. 2-(alpha-Hydroxyethyl)thiamine diphosphate + Enzyme N6-(lipoyl)lysine <=> [Dihydrolipoyllysine-residue acetyltransferase] S-acetyldihydrolipoyllysine + Thiamin diphosphate (R03270, EC 1.2.4.1). Catalysed by pyruvate dehydrogenase E1 component subunit alpha: pdhA; pyruvate dehydrogenase E1 component subunit beta: pdhB.
3. [Dihydrolipoyllysine-residue acetyltransferase] S-acetyldihydrolipoyllysine => Acetyl-CoA + Enzyme N6-(dihydrolipoyl)lysine. Acetyl-CoA + Enzyme N6-(dihydrolipoyl)lysine <=> CoA + [Dihydrolipoyllysine-residue acetyltransferase] S-acetyldihydrolipoyllysine (R02569, EC 2.3.1.12). Catalysed by pyruvate dehydrogenase E2 component (dihydrolipoyllysine-residue acetyltransferase): pdhC (MMOB5820), pdhC (MMOB5810).
Alternative to steps 1-3: Pyruvate => Acetyl-CoA. Pyruvate + CoA + NAD+ <=> Acetyl-CoA + CO2 + NADH + H+ (R00209, EC 1.2.1.104). Catalysed by pyruvate dehydrogenase E1 component subunit alpha: pdhA; pyruvate dehydrogenase E1 component subunit beta: pdhB; dihydrolipoyl dehydrogenase: pdhD (MMOB5800); pyruvate dehydrogenase E2 component (dihydrolipoyllysine-residue acetyltransferase): pdhC.
4. Enzyme N6-(dihydrolipoyl)lysine <=> Enzyme N6-(lipoyl)lysine. Enzyme N6-(dihydrolipoyl)lysine + NAD+ <=> Enzyme N6-(lipoyl)lysine + NADH + H+ (R07618, EC 1.8.1.4). Catalysed by dihydrolipoyl dehydrogenase: pdhD.

Further reactions:
Dihydrolipoylprotein <=> Lipoylprotein. Dihydrolipoylprotein + NAD+ <=> Lipoylprotein + NADH + H+ (R03815, EC 1.8.1.4). Catalysed by dihydrolipoyl dehydrogenase: pdhD.
(R)-Lipoate => Lipoyl-AMP. ATP + (R)-Lipoate <=> Diphosphate + Lipoyl-AMP (R07770, EC 6.3.1.20). Catalysed by lipoate---protein ligase: lplA (MMOB0580).
Octanoic acid => [Lipoyl-carrier protein E2]-N6-octanoyl-L-lysine. ATP + Octanoic acid + Lipoyl-carrier protein E2 <=> [Lipoyl-carrier protein E2]-N6-octanoyl-L-lysine + AMP + Diphosphate (R12429, EC 6.3.1.20). Catalysed by lipoate---protein ligase: lplA.
(R)-Lipoate => Lipoylprotein. ATP + (R)-Lipoate + Glycine cleavage system H <=> Lipoylprotein + AMP + Diphosphate (R12433, EC 6.3.1.20). Catalysed by lipoate---protein ligase: lplA.
Dihydrolipoate => Dihydrolipoyl-AMP. ATP + Dihydrolipoate <=> Dihydrolipoyl-AMP + Diphosphate (R12434). Catalysed by lipoate---protein ligase: lplA.
(R)-Lipoate => Enzyme N6-(lipoyl)lysine. ATP + (R)-Lipoate + Lipoyl-carrier protein E2 <=> Enzyme N6-(lipoyl)lysine + AMP + Diphosphate (R12449, EC 6.3.1.20). Catalysed by lipoate---protein ligase: lplA.

Modules complete in this genome:
Pyruvate oxidation, pyruvate => acetyl-CoA (M00307)
